Heme O biosynthesis in Flexibacter flexilis DSM 6793

Class: Porphyrin-containing compound metabolism. Proteins placed by automatic annotation (unreviewed entries).

Sub-pathway: heme O from protoheme
Step 1 of 1: heme o synthase (EC 2.5.1.141). Genes: ctaB (SAMN05421780_107162, A0A1I1KPX0)
  heme b + (2E,6E)-farnesyl diphosphate + H2O = Fe(II)-heme o + diphosphate [RHEA:28070]
